One subsystem of EMBL GEMs Corynebacterium riegelii PUDD 83A45, a genome-scale metabolic model of Corynebacterium riegelii PUDD 83A45: 5 reactions and 3 genes.
The model file names no subsystems; reactions are grouped by the subsystem or pathway that their identifiers have in BiGG, VMH, KEGG or MetaCyc, so a group may be only a fragment of its pathway.

reaction | equation | compartment | EC | gene rule | PMID
FMNH2 dependent monooxygenase | Reduced FMN + O2 + Taurine => Aminoacetaldehyde + FMN + H+ + H2O + Sulfite | cytosol | - | - | -
Aminoacetaldehyde oxidation | Aminoacetaldehyde + H2O + NAD+ => Glycine + 2 H+ + NADH | cytosol | - | exaC | -
MSHAMID | H2O + Bimane conjugated mycothiol (mtb) => 1D-myo-inositol 2-deoxy-D-glucopyranoside + Acetyl-cystine-bimane | cytosol | - | mca | -
Mycothiol synthase | Acetyl-CoA + Cys-1D-myo-inositol 2-deoxy-D-glucopyranoside => CoA + Mycothiol (reduced) | cytosol | - | mshD | -
PAPSSH | H2O + 3'-Phosphoadenylyl sulfate => 2 H+ + Adenosine 3',5'-bisphosphate + Sulfate | cytosol | 3.6.2.2 | - | -

Subsystem: Sulfur metabolism